EMBL GEMs Williamsia muralis NBRC 105860: Propanoate metabolism
Organism: Williamsia muralis NBRC 105860
3 reactions and 9 genes.
The model file names no subsystems; reactions are grouped by the subsystem or pathway that their identifiers have in BiGG, VMH, KEGG or MetaCyc, so a group may be only a fragment of its pathway.

- ATP + CoA + Propionate (n-C3:0) → AMP + Propanoyl-CoA + Diphosphate in the cytosol. Acetyl-CoA synthase (propionate) (EC 6.2.1.17), encoded by WP_062795124.1 or WP_062796601.1.
- ATP + Bicarbonate + Propanoyl-CoA → ADP + H+ + (S)-Methylmalonyl-CoA + Phosphate in the cytosol. Propionyl-CoA carboxylase (EC 6.4.1.3), encoded by (WP_023953901.1 and WP_062800419.1) or (WP_062798958.1 and WP_062799234.1) or (WP_062798958.1 and WP_062800417.1) or (WP_062799234.1 and WP_062800134.1).
- CoA + NAD+ + (S)-Methylmalonate semialdehyde → CO2 + NADH + Propanoyl-CoA in the cytosol. (S)-Methylmalonate semialdehyde:NAD+ oxidoreductase (CoA-propanoylating) (EC 1.2.1.27), encoded by WP_062795942.1.

Genes: WP_062795124.1, WP_062796601.1, WP_062795942.1, WP_023953901.1, WP_062800419.1, WP_062798958.1, WP_062799234.1, WP_062800417.1, WP_062800134.1